Nitrogen metabolism in Chryseobacterium piperi CTM
Subsystem of EMBL GEMs Chryseobacterium piperi CTM, a genome-scale metabolic model of Chryseobacterium piperi CTM. It holds 9 reactions and 4 genes.
The model file names no subsystems; reactions are grouped by the subsystem or pathway that their identifiers have in BiGG, VMH, KEGG or MetaCyc, so a group may be only a fragment of its pathway.

1. Allantoinase, EC 3.5.2.5
   Allantoin + H2O → Allantoate + H+  (cytosol)
   Genes: WP_034687859.1

2. GLYCL 2, EC 2.1.2.10
   CO2 + 5,10-Methylenetetrahydrofolate + NADH + Ammonium → Glycine + NAD+ + 5,6,7,8-Tetrahydrofolate  (cytosol)
   Genes: WP_034685678.1

3. Carboxylic acid dissociation
   CO2 + H2O ⇌ Carbonic acid  (cytosol)
   Genes: WP_034680486.1

4. Nitrate reductase (Ubiquinol-8)
   Ubiquinol-8 [cytosol] + Nitrate [periplasm] → Ubiquinone-8 [cytosol] + H2O [periplasm] + Nitrite [periplasm]

5. Nitrite Reductase (Ubiquinole-8, periplasm)
   3 Ubiquinol-8 [cytosol] + 2 H+ [periplasm] + Nitrite [periplasm] → 3 Ubiquinone-8 [cytosol] + 2 H2O [periplasm] + Ammonium [periplasm]

6. Nitrite Reductase (Menaquinole-8, periplasm)
   3 Menaquinol 8 [cytosol] + 2 H+ [periplasm] + Nitrite [periplasm] → 3 Menaquinone 8 [cytosol] + 2 H2O [periplasm] + Ammonium [periplasm]

7. Nitric oxide dioxygenase, EC 1.14.12.17
   NADH + 2 Nitric oxide + 2 O2 → H+ + NAD+ + 2 Nitrate  (cytosol)
   Genes: WP_034685783.1

8. Nitric oxide dioxygenase, EC 1.14.12.17
   NADPH + 2 Nitric oxide + 2 O2 → H+ + NADP+ + 2 Nitrate  (cytosol)
   Genes: WP_034685783.1

9. Ureidoglycolate hydrolase, EC 3.5.3.19
   2 H+ + H2O + (-)-Ureidoglycolate → CO2 + Glyoxylate + 2 Ammonium  (cytosol)